One subsystem of Path2Models BMID000000141837, a genome-scale metabolic model of Caldicellulosiruptor kronotskyensis (strain DSM 18902 / VKM B-2412 / 2002): 1 reaction and 1 gene.
The model assigns no subsystems; reactions are grouped by the KEGG pathway of their KEGG reaction, so a group may be only a fragment of its pathway. Arrows are two-way because the pipeline did not curate directions.

reaction | equation | compartment | EC | gene rule | PMID
Cephalosporin-C acetylhdrolase | H(+) + deacetylcephalosporin C(1-) + acetate <=> cephalosporin C(1-) + H2O | intracellular | 3.1.1.41 | MetaCyc_GI5C_2475_MONOMER | -

Subsystem: Penicillin and cephalosporin biosynthesis